A KEGG organism pathway
Organism: Pseudalgibacter alginicilyticus (Prokaryotes > Bacteria > Bacteroidota > Pseudalgibacter)
Derived from the reference map by orthology, which does not show that the pathway is active here.

## Reaction sequence 1
1) L-Aspartate => 4-Phospho-L-aspartate. ATP + L-Aspartate <=> ADP + 4-Phospho-L-aspartate (R00480, EC 2.7.2.4). Catalysed by aspartate kinase: APS56_09505, APS56_11760; bifunctional aspartokinase / homoserine dehydrogenase 1: APS56_03575, APS56_07430.
2) 4-Phospho-L-aspartate => L-Aspartate 4-semialdehyde. L-Aspartate 4-semialdehyde + Orthophosphate + NADP+ <=> 4-Phospho-L-aspartate + NADPH + H+ (R02291, EC 1.2.1.11). Catalysed by aspartate-semialdehyde dehydrogenase: APS56_11240.
3) L-Aspartate 4-semialdehyde <=> L-Homoserine. L-Homoserine + NAD+ <=> L-Aspartate 4-semialdehyde + NADH + H+ (R01773, EC 1.1.1.3). Catalysed by bifunctional aspartokinase / homoserine dehydrogenase 1: APS56_03575, APS56_07430. Alternatively: L-Homoserine + NADP+ <=> L-Aspartate 4-semialdehyde + NADPH + H+ (R01775, EC 1.1.1.3). Catalysed by bifunctional aspartokinase / homoserine dehydrogenase 1: APS56_03575, APS56_07430.
4) L-Homoserine => O-Phospho-L-homoserine. ATP + L-Homoserine <=> ADP + O-Phospho-L-homoserine (R01771, EC 2.7.1.39). Catalysed by homoserine kinase: APS56_03580.
5) O-Phospho-L-homoserine => L-Threonine. O-Phospho-L-homoserine + H2O <=> L-Threonine + Orthophosphate (R01466, EC 4.2.3.1). Catalysed by threonine synthase: APS56_03585.

## Reaction sequence 2
1) Glycine + Lipoylprotein <=> [Protein]-S8-aminomethyldihydrolipoyllysine + CO2 (R03425, EC 1.4.4.2). Catalysed by glycine cleavage system P protein (glycine dehydrogenase): APS56_06590.
2) [Protein]-S8-aminomethyldihydrolipoyllysine + Tetrahydrofolate <=> Dihydrolipoylprotein + 5,10-Methylenetetrahydrofolate + Ammonia (R04125, EC 2.1.2.10). Catalysed by glycine cleavage system T protein (aminomethyltransferase): APS56_03595.
3) Dihydrolipoylprotein => Lipoylprotein. Dihydrolipoylprotein + NAD+ <=> Lipoylprotein + NADH + H+ (R03815, EC 1.8.1.4). Catalysed by dihydrolipoyl dehydrogenase: APS56_00815, APS56_03295.
4) From the substrate of step 2: Glycine + Tetrahydrofolate => Ammonia + 5,10-Methylenetetrahydrofolate. Glycine + Tetrahydrofolate + NAD+ <=> 5,10-Methylenetetrahydrofolate + Ammonia + CO2 + NADH + H+ (R01221, EC 1.4.1.27). Catalysed by glycine cleavage system P protein (glycine dehydrogenase): APS56_06590; dihydrolipoyl dehydrogenase: APS56_00815, APS56_03295; glycine cleavage system T protein (aminomethyltransferase): APS56_03595; glycine cleavage system H protein: APS56_12990.

## Reaction sequence 3 (genes listed for only part of it)
1) 3-Phospho-D-glycerate <=> 3-Phosphonooxypyruvate. 3-Phospho-D-glycerate + NAD+ <=> 3-Phosphonooxypyruvate + NADH + H+ (R01513, EC 1.1.1.95). Catalysed by D-3-phosphoglycerate dehydrogenase / 2-oxoglutarate reductase: APS56_00690, APS56_09530.
2) 3-Phosphonooxypyruvate <=> O-Phospho-L-serine. O-Phospho-L-serine + 2-Oxoglutarate <=> 3-Phosphonooxypyruvate + L-Glutamate (R04173, EC 2.6.1.52). Catalysed by phosphoserine aminotransferase: APS56_00695.
3) O-Phospho-L-serine => L-Serine. Reaction R00582. No gene is listed for this step.

## Further reactions
- Glycine <=> L-Serine. 5,10-Methylenetetrahydrofolate + Glycine + H2O <=> Tetrahydrofolate + L-Serine (R00945, EC 2.1.2.1). Catalysed by glycine hydroxymethyltransferase: glyA (APS56_03700).
- L-Serine => Pyruvate. L-Serine <=> Pyruvate + Ammonia (R00220, EC 4.3.1.19). Catalysed by threonine dehydratase: APS56_08750.
- L-Serine + L-Homocysteine => L-Cystathionine. L-Serine + L-Homocysteine <=> L-Cystathionine + H2O (R01290, EC 4.2.1.22). Catalysed by cystathionine beta-synthase: APS56_16185.
- Glycine <=> L-2-Amino-3-oxobutanoic acid. Acetyl-CoA + Glycine <=> CoA + L-2-Amino-3-oxobutanoic acid (R00371, EC 2.3.1.29). Catalysed by glycine C-acetyltransferase: APS56_16190.
- L-Threonine => 2-Oxobutanoate. L-Threonine <=> 2-Oxobutanoate + Ammonia (R00996, EC 4.3.1.19). Catalysed by threonine dehydratase: APS56_08750.
- L-Serine => L-Cysteine. L-Serine + Hydrogen sulfide <=> L-Cysteine + H2O (R00891, EC 4.2.1.22). Catalysed by cystathionine beta-synthase: APS56_16185.
- L-Serine => Phosphatidylserine. CDP-diacylglycerol + L-Serine <=> CMP + Phosphatidylserine (R01800, EC 2.7.8.8). Catalysed by CDP-diacylglycerol---serine O-phosphatidyltransferase: APS56_05210.
- L-Serine => L-Tryptophan. L-Serine + Indoleglycerol phosphate <=> L-Tryptophan + D-Glyceraldehyde 3-phosphate + H2O (R02722, EC 4.2.1.20). Catalysed by tryptophan synthase alpha chain: APS56_14930; tryptophan synthase beta chain: APS56_12435, APS56_14935.
- D-Glycerate <=> Hydroxypyruvate. D-Glycerate + NAD+ <=> Hydroxypyruvate + NADH + H+ (R01388, EC 1.1.1.29). Catalysed by glycerate dehydrogenase: APS56_04150.
- D-Glycerate => 2-Phospho-D-glycerate. D-Glycerate + ATP <=> 2-Phospho-D-glycerate + ADP (R08572, EC 2.7.1.165). Catalysed by glycerate 2-kinase: APS56_12235.
- 2-Phospho-D-glycerate <=> 3-Phospho-D-glycerate (R01518, EC 5.4.2.12). Catalysed by 2,3-bisphosphoglycerate-independent phosphoglycerate mutase: APS56_06390.

Name of this pathway: Glycine, serine and threonine metabolism - Pseudalgibacter alginicilyticus
KEGG pathway ahz00260
Class: Metabolism > Amino acid metabolism

## Modules complete in this genome
- Threonine biosynthesis, aspartate => homoserine => threonine (M00018)
- Glycine cleavage system (M00621)
